One subsystem of 1307414.3 (emmamglass/ProbioticsAndWomensHealth), a genome-scale metabolic model of Vibrio injensis: 21 reactions and 32 genes.
The model file names no subsystems; reactions are grouped by the subsystem or pathway that their identifiers have in BiGG, VMH, KEGG or MetaCyc, so a group may be only a fragment of its pathway.
The model names genes by KEGG entries, such as mcub:MCBB_0803. These are probably homologs, not this organism's own genes.

1. 2-Oxosuccinamate amidohydrolase, EC 3.5.1.-, 3.5.1.3
   2-Oxosuccinamate + H2O <-> NH3 + Oxaloacetate  (cytosol)
   Genes: mcub:MCBB_0803 or hgn:E6W36_08880

2. 2-oxoglutarate-glutamate aminotransferase, EC 2.6.1.1
   2-Oxoglutarate + L-Aspartate <-> L-Glutamate + Oxaloacetate  (cytosol)
   Genes: vfu:vfu_B00279

3. Glutamate-Ammonia Ligase, EC 6.3.1.2
   ATP + NH3 + L-Glutamate -> L-Glutamine + ADP + Phosphate + H+  (cytosol)
   Genes: vqi:CCZ37_00325

4. GOGAT, EC 1.4.1.13
   NADP + 2 L-Glutamate <-> NADPH + 2-Oxoglutarate + L-Glutamine + H+  (cytosol)
   Genes: vcl:VCLMA_A2084 or vfl:AL536_17725

5. 2-Oxoglutaramate amidohydrolase, EC 3.5.1.-, 3.5.1.111, 3.5.1.3
   2-Oxoglutaramate + H2O <-> NH3 + 2-Oxoglutarate  (cytosol)
   Genes: mcub:MCBB_0803 or hgn:E6W36_08880

6. ALT, EC 2.6.1.2
   2-Oxoglutarate + L-Alanine <-> Pyruvate + L-Glutamate  (cytosol)
   Genes: lhk:LHK_02491 or vfl:AL536_10650

7. Alanine--Glyoxylate Aminotransferase, EC 2.6.1.44
   L-Alanine + Glyoxalate <-> Pyruvate + Glycine  (cytosol)
   Genes: vfl:AL536_18835

8. L-Alanine:NAD+ oxidoreductase (deaminating), EC 1.4.1.1
   H2O + NAD + L-Alanine <-> NADH + NH3 + Pyruvate + H+  (cytosol)
   Genes: vcx:VAA049_969 or vil:CFK37_12775

9. (S)-1-Pyrroline-5-Carboxylate:Nadp+ Oxidoreductase, EC 1.5.1.12
   2 H2O + NADP + 1-Pyrroline-5-carboxylate <-> NADPH + L-Glutamate + H+  (cytosol)
   Genes: vfu:vfu_B00967 or tii:DY252_15065

10. 1-Pyrroline-5-Carboxylate Dehydrogenase, EC 1.5.1.12
   2 H2O + NAD + 1-Pyrroline-5-carboxylate <-> NADH + L-Glutamate + H+  (cytosol)
   Genes: vfu:vfu_B00967 or tii:DY252_15065

11. Glutamate Dehydrogenase 2, EC 1.4.1.3, 1.4.1.4
   H2O + NADP + L-Glutamate <-> NADPH + NH3 + 2-Oxoglutarate + H+  (cytosol)
   Genes: vcl:VCLMA_A2084 or vfl:AL536_17725 or sacz:AOT14_29160 or oce:GU3_02115

12. L-Glutamate:NAD+ oxidoreductase (deaminating), EC 1.4.1.2, 1.4.1.3, 1.4.1.4
   H2O + NAD + L-Glutamate <-> NADH + NH3 + 2-Oxoglutarate + H+  (cytosol)
   Genes: vfu:vfu_A01931

13. Glucosamine--Fructose-6-Phosphate Aminotransferase (Isomerizing), EC 2.6.1.16
   L-Glutamine + D-fructose-6-phosphate <-> L-Glutamate + D-Glucosamine phosphate  (cytosol)
   Genes: van:VAA_00175

14. GLUDC, EC 4.1.1.15
   L-Glutamate + H+ -> GABA + CO2  (cytosol)
   Genes: marj:MARI_30660

15. GLUN, EC 3.5.1.2, 3.5.1.38, 6.3.5.4
   H2O + L-Glutamine -> NH3 + L-Glutamate  (cytosol)
   Genes: haxi:HAALTHF_04080n or van:VAA_03704 or hht:F506_08165 or vvu:VV1_1517 or vqi:CCZ37_10450

16. AS, EC 6.3.5.4
   H2O + ATP + L-Aspartate + L-Glutamine -> PPi + AMP + L-Glutamate + 2 H+ + L-Asparagine  (cytosol)
   Genes: vfu:vfu_A02609 or tao:THIAE_04365

17. ASNN, EC 3.5.1.1, 3.5.1.38
   L-Asparagine + H2O -> NH3 + L-Aspartate  (cytosol)
   Genes: oan:Oant_0630 or vej:VEJY3_11135 or hht:F506_08165

18. L-Aspartate ammonia-lyase, EC 3.5.1.38, 4.3.1.1
   L-Aspartate <-> NH3 + Fumarate  (cytosol)
   Genes: vfl:AL536_21505 or vmi:AL543_08320

19. 2-(Nomega-L-arginino)succinate arginine-lyase (fumarate-forming), EC 4.3.2.1
   L-Argininosuccinate <-> L-Arginine + Fumarate  (cytosol)
   Genes: van:VAA_02622

20. L-ASPARTATE-OXIDASE-RXN, EC 1.4.3.16, 1.4.3.2
   H2O + O2 + L-Aspartate -> NH3 + H2O2 + Oxaloacetate  (cytosol)
   Genes: vcz:VAB027_3094

21. ARGSS, EC 6.3.4.5
   ATP + L-Aspartate + Citrulline -> PPi + AMP + 2 H+ + L-Argininosuccinate  (cytosol)
   Genes: vau:VANGNB10_cI2395c

Genes: van:VAA_02622, vqi:CCZ37_00325, vfl:AL536_21505, vmi:AL543_08320, mcub:MCBB_0803, hgn:E6W36_08880, vfu:vfu_B00967, tii:DY252_15065, vfl:AL536_18835, lhk:LHK_02491, vfl:AL536_10650, vcl:VCLMA_A2084, vfl:AL536_17725, sacz:AOT14_29160, oce:GU3_02115, vcx:VAA049_969, vil:CFK37_12775, van:VAA_00175, oan:Oant_0630, vej:VEJY3_11135, hht:F506_08165, haxi:HAALTHF_04080n, van:VAA_03704, vvu:VV1_1517, vqi:CCZ37_10450, marj:MARI_30660, vfu:vfu_A02609, tao:THIAE_04365, vfu:vfu_B00279, vcz:VAB027_3094, vau:VANGNB10_cI2395c, vfu:vfu_A01931

Subsystem: Alanine, aspartate and glutamate metabolism